A KEGG organism pathway
Organism: Phaethon lepturus (White-tailed tropicbird) (Eukaryotes > Animals > Birds > other Neoaves)
Derived from the reference map by orthology, which does not show that the pathway is active here.

Reactions
* Phenylpyruvate <=> L-Phenylalanine. L-Phenylalanine + 2-Oxoglutarate <=> Phenylpyruvate + L-Glutamate (R00694, EC 2.6.1.1, 2.6.1.5). Catalysed by tyrosine aminotransferase: TAT (104614339); aspartate aminotransferase, cytoplasmic: GOT1 (104620219); aspartate aminotransferase, mitochondrial: GOT2 (104614637).
* 3-(4-Hydroxyphenyl)pyruvate <=> L-Tyrosine. L-Tyrosine + 2-Oxoglutarate <=> 3-(4-Hydroxyphenyl)pyruvate + L-Glutamate (R00734, EC 2.6.1.1, 2.6.1.5). Catalysed by tyrosine aminotransferase: TAT; aspartate aminotransferase, cytoplasmic: GOT1; aspartate aminotransferase, mitochondrial: GOT2.
* L-Phenylalanine => Phenylpyruvate. L-Phenylalanine + H2O + Oxygen <=> Phenylpyruvate + Ammonia + Hydrogen peroxide (R00689, EC 1.4.3.2). Catalysed by L-amino-acid oxidase: IL4I1 (104614359).
* L-Phenylalanine => L-Tyrosine. Tetrahydrobiopterin + L-Phenylalanine + Oxygen <=> Dihydrobiopterin + L-Tyrosine + H2O (R01795, EC 1.14.16.1). Catalysed by phenylalanine-4-hydroxylase: PAH (104619511).
* L-Tyrosine => 3-(4-Hydroxyphenyl)pyruvate. L-Tyrosine + H2O + Oxygen <=> 3-(4-Hydroxyphenyl)pyruvate + Ammonia + Hydrogen peroxide (R00729, EC 1.4.3.2). Catalysed by L-amino-acid oxidase: IL4I1.

The pathway described above: Phenylalanine, tyrosine and tryptophan biosynthesis - Phaethon lepturus (White-tailed tropicbird)
KEGG pathway plet00400
Class: Metabolism > Amino acid metabolism
